Pathway: beta-Alanine metabolism - Arachidicoccus ginsenosidimutans
KEGG pathway arb00410
Organism: Arachidicoccus ginsenosidimutans (Prokaryotes > Bacteria > Bacteroidota > Arachidicoccus)
Genes are placed on KEGG's reference pathway by orthology. The organism may not use every step.
Only part of this genome's gene assignments is listed here.
Class: Metabolism > Metabolism of other amino acids

Reactions:
  beta-Alanine => Pantothenate. ATP + (R)-Pantoate + beta-Alanine <=> AMP + Diphosphate + Pantothenate (R02473, EC 6.3.2.1). Catalysed by pantoate--beta-alanine ligase: A9P82_09970.
  L-Aspartate => beta-Alanine. L-Aspartate <=> beta-Alanine + CO2 (R00489, EC 4.1.1.11). Catalysed by aspartate 1-decarboxylase: A9P82_02940; tyrosine decarboxylase / aspartate 1-decarboxylase: A9P82_09800.
  3-Aminopropanal => beta-Alanine. 3-Aminopropanal + NAD+ + H2O <=> beta-Alanine + NADH + H+ (R00904, EC 1.2.1.3). Catalysed by aldehyde dehydrogenase (NAD+): A9P82_04085.
  4-Aminobutyraldehyde => 4-Aminobutanoate. 4-Aminobutyraldehyde + NAD+ + H2O <=> 4-Aminobutanoate + NADH + H+ (R02549, EC 1.2.1.3). Catalysed by aldehyde dehydrogenase (NAD+): A9P82_04085.
